A KEGG organism pathway
Organism: Roseibium algicola (Prokaryotes > Bacteria > Alphaproteobacteria > Roseibium)
The steps and any description are KEGG's general ones. This genome's genes are matched to them by orthology.

[Reaction sequence 1]
1. Sulfate <=> Adenylyl sulfate. ATP + Sulfate <=> Diphosphate + Adenylyl sulfate (R00529, EC 2.7.7.4). Catalysed by bifunctional enzyme CysN/CysC: B0E33_03325; sulfate adenylyltransferase subunit 2: B0E33_03330.
2. Adenylyl sulfate => 3'-Phosphoadenylyl sulfate. ATP + Adenylyl sulfate <=> ADP + 3'-Phosphoadenylyl sulfate (R00509, EC 2.7.1.25). Catalysed by bifunctional enzyme CysN/CysC: B0E33_03325.
3. 3'-Phosphoadenylyl sulfate => Sulfite. Thioredoxin + 3'-Phosphoadenylyl sulfate <=> Thioredoxin disulfide + Sulfite + Adenosine 3',5'-bisphosphate (R02021, EC 1.8.4.8). Catalysed by phosphoadenosine phosphosulfate reductase: B0E33_07295.
4. Sulfite <=> Hydrogen sulfide. Hydrogen sulfide + 3 NADP+ + 3 H2O <=> Sulfite + 3 NADPH + 3 H+ (R00858, EC 1.8.1.2). Catalysed by sulfite reductase (NADPH) hemoprotein beta-component: B0E33_07300.

[Reaction sequence 2 (genes listed for only part of it)]
1. S,S-Dimethyl-beta-propiothetin => 3-(Methylthio)propanoate. Reaction R10333. No gene is listed for this step.
2. 3-(Methylthio)propanoate => 3-(Methylthio)propanoyl-CoA. ATP + 3-(Methylthio)propanoate + CoA <=> AMP + Diphosphate + 3-(Methylthio)propanoyl-CoA (R10820, EC 6.2.1.44). Catalysed by 3-(methylthio)propionyl---CoA ligase: B0E33_10765, B0E33_16210.
3. 3-(Methylthio)propanoyl-CoA => 3-(Methylthio)acryloyl-CoA. 3-(Methylthio)propanoyl-CoA + Acceptor <=> 3-(Methylthio)acryloyl-CoA + Reduced acceptor (R11130, EC 1.3.99.41). Catalysed by 3-(methylsulfanyl)propanoyl-CoA dehydrogenase: B0E33_05185, B0E33_05565.
4. 3-(Methylthio)acryloyl-CoA => Methanethiol + Acetaldehyde. 3-(Methylthio)acryloyl-CoA + 2 H2O <=> Acetaldehyde + Methanethiol + CoA + CO2 (R10936, EC 4.2.1.155). Catalysed by (methylthio)acryloyl-CoA hydratase: B0E33_17875.

[Further reactions]
- L-Serine => O-Acetyl-L-serine. L-Serine + Acetyl-CoA <=> O-Acetyl-L-serine + CoA (R00586, EC 2.3.1.30). Catalysed by serine O-acetyltransferase: B0E33_24110.
- Thiosulfate => Sulfate. Thiosulfate + 5 H2O + 8 Ferricytochrome c <=> 2 Sulfate + 8 Ferrocytochrome c + 10 H+ (R10151). Catalysed by L-cysteine S-thiosulfotransferase: B0E33_18055; L-cysteine S-thiosulfotransferase: B0E33_18070; S-sulfosulfanyl-L-cysteine sulfohydrolase: B0E33_18050; sulfane dehydrogenase subunit SoxC: B0E33_18045; sulfur-oxidizing protein SoxY: B0E33_18065; sulfur-oxidizing protein SoxZ: B0E33_18060; S-disulfanyl-L-cysteine oxidoreductase SoxD: B0E33_18040.
- S,S-Dimethyl-beta-propiothetin <=> Dimethyl sulfide + Acrylic acid (R02574, EC 4.4.1.3). Catalysed by dimethylpropiothetin dethiomethylase: B0E33_20265.
- 3'-Phosphoadenylyl sulfate => Adenylyl sulfate. 3'-Phosphoadenylyl sulfate + H2O <=> Adenylyl sulfate + Orthophosphate (R00508, EC 3.1.3.7). Catalysed by 3'(2'), 5'-bisphosphate nucleotidase: B0E33_03335.
- O-Succinyl-L-homoserine + Hydrogen sulfide => Succinate + L-Homocysteine. O-Succinyl-L-homoserine + Hydrogen sulfide <=> L-Homocysteine + Succinate (R01288, EC 2.5.1.48, 2.5.1.-). Catalysed by cystathionine gamma-synthase: B0E33_28205; O-succinylhomoserine sulfhydrylase: B0E33_05295.
- Hydrogen sulfide => Polysulfide. n Hydrogen sulfide + n Quinone <=> Polysulfide + n Hydroquinone (R10152, EC 1.8.5.4). Catalysed by sulfide:quinone oxidoreductase: B0E33_10890.
- Methanethiol => Hydrogen sulfide. Methanethiol + Oxygen + H2O <=> Hydrogen sulfide + Formaldehyde + Hydrogen peroxide (R01851, EC 1.8.3.4). Catalysed by methanethiol oxidase: B0E33_02205.
- Thiosulfate => Sulfite. Thiosulfate + Cyanide ion <=> Sulfite + Thiocyanate (R01931, EC 2.8.1.1). Catalysed by thiosulfate/3-mercaptopyruvate sulfurtransferase: B0E33_14120, B0E33_27390.
- L-Homoserine => O-Succinyl-L-homoserine. Succinyl-CoA + L-Homoserine <=> CoA + O-Succinyl-L-homoserine (R01777, EC 2.3.1.46). Catalysed by homoserine O-acetyltransferase/O-succinyltransferase: B0E33_12955, B0E33_29855.
- (2R)-2-Hydroxy-4-(methylsulfanyl)butanoate => (2R)-4-(Dimethylsulfaniumyl)-2-hydroxybutanoate. S-Adenosyl-L-methionine + (2R)-2-Hydroxy-4-(methylsulfanyl)butanoate <=> S-Adenosyl-L-homocysteine + (2R)-4-(Dimethylsulfaniumyl)-2-hydroxybutanoate (R12666, EC 2.1.1.373). Catalysed by 2-hydroxy-4-(methylsulfanyl)butanoate S-methyltransferase: B0E33_19335.

[Other genes on the map]
- B0E33_11830: cysteine synthase
- B0E33_27355: cysteine synthase

The pathway described above: Sulfur metabolism - Roseibium algicola
KEGG pathway lagg00920
Class: Metabolism > Energy metabolism

[Modules complete in this genome]
- Cysteine biosynthesis, serine => cysteine (M00021)
- Sulfur oxidation, SOX system, thiosulfate => sulfate (M00595)
